# Protein homeostasis > ubiquitin-proteasome system > ubiquitin-fold protein conjugation > Cullin-based ubiquitylation complexes > SKP1-CUL1-FBX (SCF) E3 ubiquitin ligase complexes

Organism: Daucus carota
Source: MapMan bin assignment (PLAZA 5.0)

Protein homeostasis > ubiquitin-proteasome system > ubiquitin-fold protein conjugation > Cullin-based ubiquitylation complexes > SKP1-CUL1-FBX (SCF) E3 ubiquitin ligase complexes > scaffold component CUL1/CUL2 (4):
- DCAR_002806
- DCAR_024561
- DCAR_027084
- DCAR_030538

Protein homeostasis > ubiquitin-proteasome system > ubiquitin-fold protein conjugation > Cullin-based ubiquitylation complexes > SKP1-CUL1-FBX (SCF) E3 ubiquitin ligase complexes > target protein binding component SKP1/ASK1 (10):
DCAR_003173, DCAR_006407, DCAR_006934, DCAR_007448, DCAR_008894, DCAR_020262, DCAR_022351, DCAR_022815, DCAR_022948, DCAR_027761

Protein homeostasis > ubiquitin-proteasome system > ubiquitin-fold protein conjugation > Cullin-based ubiquitylation complexes > SKP1-CUL1-FBX (SCF) E3 ubiquitin ligase complexes > UBQ-E2-recruiting component RBX1 (1):
- DCAR_022690

Protein homeostasis > ubiquitin-proteasome system > ubiquitin-fold protein conjugation > Cullin-based ubiquitylation complexes > SKP1-CUL1-FBX (SCF) E3 ubiquitin ligase complexes > F-BOX substrate adaptor activities (94):
DCAR_000721, DCAR_001093, DCAR_001274, DCAR_002097, DCAR_003371, DCAR_003372, DCAR_003373, DCAR_003496, DCAR_004138, DCAR_004302, DCAR_004303, DCAR_004304, DCAR_004305, DCAR_004306, DCAR_004307, DCAR_004340, DCAR_004533, DCAR_005370, DCAR_005424, DCAR_005797, DCAR_008070, DCAR_008821, DCAR_009419, DCAR_010139, DCAR_010277,
DCAR_010880, DCAR_011055, DCAR_011066, DCAR_011673, DCAR_011704, DCAR_011705, DCAR_012457, DCAR_013382, DCAR_013645, DCAR_013987, DCAR_014039, DCAR_015334, DCAR_015335, DCAR_015355, DCAR_016380, DCAR_016395, DCAR_016396, DCAR_016397, DCAR_016398, DCAR_016402, DCAR_016809, DCAR_016883, DCAR_017067, DCAR_017502, DCAR_018449,
DCAR_018662, DCAR_019218, DCAR_019224, DCAR_019403, DCAR_019954, DCAR_019955, DCAR_020289, DCAR_020301, DCAR_020304, DCAR_020578, DCAR_020742, DCAR_021477, DCAR_021629, DCAR_021631, DCAR_021633, DCAR_021943, DCAR_022309, DCAR_022616, DCAR_022829, DCAR_023374, DCAR_023489, DCAR_024490, DCAR_025187, DCAR_025410, DCAR_025424,
DCAR_025461, DCAR_025753, DCAR_026436, DCAR_026597, DCAR_027902, DCAR_027903, DCAR_027926, DCAR_028132, DCAR_028205, DCAR_028429, DCAR_028430, DCAR_028599, DCAR_030138, DCAR_030528, DCAR_031132, DCAR_031818, DCAR_031828, DCAR_031830, DCAR_031890

Protein homeostasis > ubiquitin-proteasome system > ubiquitin-fold protein conjugation > Cullin-based ubiquitylation complexes > SKP1-CUL1-FBX (SCF) E3 ubiquitin ligase complexes > adaptor protein exchange factor (CAND1) (1):
- DCAR_001727

Identifier: 19.2.2.8.1
Parent bin: Protein homeostasis > ubiquitin-proteasome system > ubiquitin-fold protein conjugation > Cullin-based ubiquitylation complexes
Child terms with annotated genes: Protein homeostasis > ubiquitin-proteasome system > ubiquitin-fold protein conjugation > Cullin-based ubiquitylation complexes > SKP1-CUL1-FBX (SCF) E3 ubiquitin ligase complexes > scaffold component CUL1/CUL2 (4); Protein homeostasis > ubiquitin-proteasome system > ubiquitin-fold protein conjugation > Cullin-based ubiquitylation complexes > SKP1-CUL1-FBX (SCF) E3 ubiquitin ligase complexes > target protein binding component SKP1/ASK1 (10); Protein homeostasis > ubiquitin-proteasome system > ubiquitin-fold protein conjugation > Cullin-based ubiquitylation complexes > SKP1-CUL1-FBX (SCF) E3 ubiquitin ligase complexes > UBQ-E2-recruiting component RBX1 (1); Protein homeostasis > ubiquitin-proteasome system > ubiquitin-fold protein conjugation > Cullin-based ubiquitylation complexes > SKP1-CUL1-FBX (SCF) E3 ubiquitin ligase complexes > F-BOX substrate adaptor activities (94); Protein homeostasis > ubiquitin-proteasome system > ubiquitin-fold protein conjugation > Cullin-based ubiquitylation complexes > SKP1-CUL1-FBX (SCF) E3 ubiquitin ligase complexes > adaptor protein exchange factor (CAND1) (1)
